Ribosome 50S subunit in Lacticaseibacillus rhamnosus GG ATCC 53103

Genome GCF_000011045.1 (Bacilli); 32 of 33 orthologous groups present.

- RplA, Ribosomal protein L1 (COG0081): LRHM_RS10940 (WP_005688083.1, 229 aa)
- RplB, Ribosomal protein L2 (COG0090): LRHM_RS11850 (WP_005686708.1, 278 aa)
- RplC, Ribosomal protein L3 (COG0087): LRHM_RS11865 (WP_005692102.1, 210 aa)
- RplD, Ribosomal protein L4 (COG0088): LRHM_RS11860 (WP_014570125.1, 207 aa)
- RplE, Ribosomal protein L5 (COG0094): LRHM_RS11805 (WP_005686727.1, 180 aa)
- RplF, Ribosomal protein L6P/L9E (COG0097): LRHM_RS11795 (WP_005686731.1, 176 aa)
- RplI, Ribosomal protein L9 (COG0359): LRHM_RS00610 (WP_005687035.1, 151 aa)
- RplJ, Ribosomal protein L10 (COG0244): LRHM_RS10885 (WP_005687078.1, 168 aa)
- RplK, Ribosomal protein L11 (COG0080): LRHM_RS10945 (WP_005688081.1, 141 aa)
- RplL, Ribosomal protein L7/L12 (COG0222): LRHM_RS10880 (WP_005687079.1, 122 aa)
- RplM, Ribosomal protein L13 (COG0102): LRHM_RS11685 (WP_005686771.1, 148 aa)
- RplN, Ribosomal protein L14 (COG0093): LRHM_RS11815 (WP_003567546.1, 122 aa)
- RplO, Ribosomal protein L15 (COG0200): LRHM_RS11775 (WP_005692118.1, 146 aa)
- RplP, Ribosomal protein L16/L10AE (COG0197): LRHM_RS11830 (WP_005686719.1, 144 aa)
- RplQ, Ribosomal protein L17 (COG0203): LRHM_RS11740 (WP_005686746.1, 126 aa)
- RplR, Ribosomal protein L18 (COG0256): LRHM_RS11790 (WP_005686733.1, 119 aa)
- RplS, Ribosomal protein L19 (COG0335): LRHM_RS07860 (WP_005684339.1, 115 aa)
- RplT, Ribosomal protein L20 (COG0292): LRHM_RS08370 (WP_005684470.1, 118 aa)
- RplU, Ribosomal protein L21 (COG0261): LRHM_RS08105 (WP_005684402.1, 103 aa)
- RplV, Ribosomal protein L22 (COG0091): LRHM_RS11840 (WP_003567555.1, 117 aa)
- RplW, Ribosomal protein L23 (COG0089): LRHM_RS11855 (WP_005686706.1, 100 aa)
- RplX, Ribosomal protein L24 (COG0198): LRHM_RS11810 (WP_005686725.1, 103 aa)
- RpmA, Ribosomal protein L27 (COG0211): LRHM_RS08095 (WP_003564659.1, 96 aa)
- RpmB, Ribosomal protein L28 (COG0227): LRHM_RS07970 (WP_005684367.1, 61 aa)
- RpmC, Ribosomal protein L29 (COG0255): LRHM_RS11825 (WP_005686721.1, 64 aa)
- RpmD, Ribosomal protein L30/L7E (COG1841): LRHM_RS11780 (WP_005686735.1, 61 aa)
- RpmE, Ribosomal protein L31 (COG0254): LRHM_RS12160 (WP_005686641.1, 83 aa)
- RpmF, Ribosomal protein L32 (COG0333): LRHM_RS06525 (WP_005686472.1, 63 aa)
- RpmG, Ribosomal protein L33 (COG0267): LRHM_RS09135 (WP_003566154.1, 49 aa), LRHM_RS11000 (WP_005686176.1, 49 aa)
- RpmH, Ribosomal protein L34 (COG0230): LRHM_RS14075 (WP_003568442.1, 46 aa)
- RpmI, Ribosomal protein L35 (COG0291): LRHM_RS08375 (WP_003565872.1, 66 aa)
- RpmJ, Ribosomal protein L36 (COG0257): LRHM_RS15285 (WP_003567518.1, 38 aa)
Not found in this genome: RplY (COG1825)
